LOC103853935 targets
Brassica rapa, PlantRegMap

Product: protein tesmin/TSO1-like CXC 5
Method: promoter motif matches that lie in conserved elements or pass the FunTFBS conservation filter

Targets with a functional binding site (FunTFBS) (29):
LOC103833037, LOC103860878, LOC103835987, LOC103853529, LOC103836429, LOC103831388, LOC103853770, LOC103833035, LOC103866187, LOC103860055, LOC103848562, LOC103852913, LOC103830895, LOC103830127, LOC103856147, LOC103829094, LOC103851089, LOC103870699, LOC103853713, LOC103846450, LOC103831953, LOC103867493, LOC103863904, LOC103860768, LOC103843719,
LOC103871726, LOC103847280, LOC103852914, TRNAI-GAU

Targets with a motif in a conserved element (89):
LOC103827511, LOC103827615, LOC103827616, LOC103828091, LOC103828104, LOC103830417, LOC103831201, LOC103832592, LOC103834343, LOC103834610, LOC103834968, LOC103835095, LOC103835174, LOC103835605, LOC103836325, LOC103836328, LOC103836979, LOC103837410, LOC103837561, LOC103837774, LOC103838391, LOC103838754, LOC103839368, LOC103840010, LOC103840066,
LOC103840067, LOC103841615, LOC103841894, LOC103841900, LOC103842471, LOC103843430, LOC103843844, LOC103844550, LOC103844563, LOC103844968, LOC103845397, LOC103845421, LOC103847649, LOC103849173, LOC103849832, LOC103849911, LOC103850308, LOC103851840, LOC103852099, LOC103852424, LOC103853485, LOC103853890, LOC103854448, LOC103854657, LOC103855337,
LOC103855617, LOC103855618, LOC103856398, LOC103857261, LOC103857563, LOC103858025, LOC103859719, LOC103859829, LOC103860533, LOC103860820, LOC103861748, LOC103861956, LOC103863063, LOC103864127, LOC103864167, LOC103864380, LOC103864556, LOC103865280, LOC103865311, LOC103865880, LOC103866606, LOC103866828, LOC103866861, LOC103867500, LOC103867724,
LOC103868268, LOC103869023, LOC103870280, LOC103870320, LOC103870504, LOC103872287, LOC103872356, LOC103872720, LOC103874036, LOC103874362, LOC103874546, LOC103874980, LOC103875053, TRNAT-CGU
